Urea cycle in Desulfofustis glycolicus DSM 9705

Class: Nitrogen metabolism. Proteins placed by automatic annotation (unreviewed entries).

Sub-pathway: L-ornithine and urea from L-arginine
Step 1 of 1: arginase (EC 3.5.3.1). Genes: SAMN02745124_02720 (A0A1M5X2M8)
  L-arginine + H2O = urea + L-ornithine [RHEA:20569]
